One subsystem of EMBL GEMs Labilibacter marinus Y11, a genome-scale metabolic model of Labilibacter marinus Y11: 3 reactions and 4 genes.
The model file names no subsystems; reactions are grouped by the subsystem or pathway that their identifiers have in BiGG, VMH, KEGG or MetaCyc, so a group may be only a fragment of its pathway.

1. Beta-glucosidase, EC 3.2.1.74
   H2O + Cellobiose → 2 D-Glucose  (cytosol)
   Genes: WP_066630616.1 or WP_066630617.1

2. Alpha glucosidase, EC 3.2.1.20
   H2O + Maltose → 2 D-Glucose  (cytosol)
   Genes: WP_066629217.1

3. Maltose phosphorylase, EC 2.4.1.8
   Maltose + Phosphate → D-Glucose + Beta D Glucose 1 phosphate  (cytosol)
   Genes: WP_066628042.1

Subsystem: Starch and sucrose metabolism